CoA synthesis in Lactobacillus salivarius GJ 24
Subsystem of AGORA2 Lactobacillus salivarius GJ 24, a genome-scale metabolic model of Lactobacillus salivarius GJ 24, version 2.01. It holds 10 reactions and 8 genes.
Reactions are grouped by the subsystem they have in other AGORA2 strains.

1. 2 dehydropantoate formaldehyde lyase 3 methyl 2 oxobutanoate forming
   2-Dehydropantoate ⇌ 3-methyl-2-oxobutanoate + formaldehyde  (cytoplasm)
   Genes: LSGJ_RS06210

2. acyl-carrier protein synthase, EC 2.7.8.7
   apoprotein + CoA → acyl carrier protein + H+ + adenosine 3,5-bismonophosphate(4-)  (cytoplasm)
   Genes: LSGJ_RS08275

3. 2-dehydropantoate 2-reductase, EC 1.1.1.169
   2-Dehydropantoate + H+ + NADPH → NADP+ + (R)-Pantoate  (cytoplasm)
   Genes: 1041521.3.603.peg

4. Pantothenate Kinase, EC 2.7.1.33
   ATP + (R)-Pantothenate → D-4-Phosphopantothenate + ADP + H+  (cytoplasm)
   Genes: 1041521.3.443_8.peg

5. Phosphopantothenate-Cysteine Ligase, EC 6.3.2.-, 6.3.2.5
   D-4-Phosphopantothenate + ATP + L-cysteine → N-((R)-4-Phosphopantothenoyl)-L-cysteine + AMP + H+ + Diphosphate  (cytoplasm)
   Genes: LSGJ_RS06505

6. Phosphopantothenoylcysteine Decarboxylase, EC 4.1.1.36
   N-((R)-4-Phosphopantothenoyl)-L-cysteine + H+ → CO2 + Pantetheine 4-phosphate  (cytoplasm)
   Genes: 1041521.3.1275.peg

7. Phosphopantetheine Adenylyltransferase (Ec 2.7.7.3)
   ATP + H+ + Pantetheine 4-phosphate → Dephospho-CoA + Diphosphate  (cytoplasm)
   Genes: 1041521.3.1224_15.peg

8. Dephospho Coenzyme A Kinase, EC 2.7.1.24
   ATP + Dephospho-CoA → ADP + CoA + H+  (cytoplasm)
   Genes: 1041521.3.1455_12.peg

9. ATP:Pantothenate 4-Phosphotransferase, EC 2.7.1.33
   ATP + pantetheine ⇌ ADP + H+ + Pantetheine 4-phosphate  (cytoplasm)
   Genes: 1041521.3.443_8.peg

10. (R)-4-Phosphopantothenate:L-Cysteine Ligase Ec:6.3.2.5
   D-4-Phosphopantothenate + CTP + L-cysteine → N-((R)-4-Phosphopantothenoyl)-L-cysteine + CMP + H+ + Diphosphate  (cytoplasm)
   Genes: 1041521.3.1275.peg

Genes: LSGJ_RS06210, LSGJ_RS08275, 1041521.3.1455_12.peg, 1041521.3.603.peg, 1041521.3.443_8.peg, 1041521.3.1275.peg, LSGJ_RS06505, 1041521.3.1224_15.peg